Pyruvate fermentation to lactate in Ceratitis capitata

Class: Fermentation. Proteins placed by automatic annotation (unreviewed entries).

Sub-pathway: (S)-lactate from pyruvate
Step 1 of 1: L-lactate dehydrogenase (EC 1.1.1.27). Genes: LDH (W8BJU3), CCAP1982_LOCUS12650 (A0A811V044)
  (S)-lactate + NAD(+) = pyruvate + NADH + H(+) [RHEA:23444]

Not placed at a step:
Other members. Genes: CCAP1982_LOCUS12649 (A0A811UZF5)
